# Glycerophospholipid metabolism - Planococcus kocurii
KEGG pathway pku00564
Organism: Planococcus kocurii (Prokaryotes > Bacteria > Bacilli > Planococcus)
The steps and any description are KEGG's general ones. This genome's genes are matched to them by orthology.
Class: Metabolism > Lipid metabolism

Phosphatidylethanolamine (PE) biosynthesis, PA => PS => PE (module M00093, complete in this genome)
1. Phosphatidate => CDP-diacylglycerol. CTP + Phosphatidate <=> Diphosphate + CDP-diacylglycerol (R01799, EC 2.7.7.41). Catalysed by phosphatidate cytidylyltransferase: AUO94_06250.
2. CDP-diacylglycerol => Phosphatidylserine. CDP-diacylglycerol + L-Serine <=> CMP + Phosphatidylserine (R01800, EC 2.7.8.8). Catalysed by CDP-diacylglycerol---serine O-phosphatidyltransferase: AUO94_09810.
3. Phosphatidylserine => Phosphatidylethanolamine. Phosphatidylserine <=> Phosphatidylethanolamine + CO2 (R02055, EC 4.1.1.65). Catalysed by phosphatidylserine decarboxylase: AUO94_09805.

Further reactions
  1,2-Diacyl-sn-glycerol => Phosphatidate. ATP + 1,2-Diacyl-sn-glycerol <=> ADP + Phosphatidate (R02240, EC 2.7.1.107). Catalysed by diacylglycerol kinase (ATP): AUO94_12480, AUO94_10825, AUO94_14560.
  sn-Glycero-3-phosphocholine => sn-Glycerol 3-phosphate + Choline. sn-Glycero-3-phosphocholine + H2O <=> Choline + sn-Glycerol 3-phosphate (R01030, EC 3.1.4.46). Catalysed by glycerophosphoryl diester phosphodiesterase: AUO94_03175, AUO94_05730, AUO94_09290, AUO94_12900.
  sn-Glycerol 3-phosphate <=> Glycerone phosphate. sn-Glycerol 3-phosphate + NAD+ <=> Glycerone phosphate + NADH + H+ (R00842, EC 1.1.1.94). Catalysed by glycerol-3-phosphate dehydrogenase (NAD(P)+): gpsA (AUO94_06735).
  1-Acyl-sn-glycerol 3-phosphate => Phosphatidate. Phosphatidate + CoA <=> 1-Acyl-sn-glycerol 3-phosphate + Acyl-CoA (R02241, EC 2.3.1.51). Catalysed by 1-acyl-sn-glycerol-3-phosphate acyltransferase: AUO94_06715, AUO94_07820.
  sn-Glycerol 1-phosphate => Heptaprenylglyceryl phosphate. sn-Glycerol 1-phosphate + all-trans-Heptaprenyl diphosphate <=> Heptaprenylglyceryl phosphate + Diphosphate (R12699, EC 2.5.1.-). Catalysed by heptaprenylglyceryl phosphate synthase: AUO94_12520.
  Heptaprenylglycerol => Diacetylheptaprenylglycerol. Heptaprenylglycerol + 2 Acetyl-CoA <=> Diacetylheptaprenylglycerol + 2 CoA (R12701, EC 2.3.1.-). Catalysed by heptaprenylglycerol acetyltransferase: AUO94_11700.
  sn-Glycerol 3-phosphate <=> Glycerone phosphate. sn-Glycerol 3-phosphate + NADP+ <=> Glycerone phosphate + NADPH + H+ (R00844, EC 1.1.1.94). Catalysed by glycerol-3-phosphate dehydrogenase (NAD(P)+): gpsA.
  sn-Glycerol 3-phosphate <=> Glycerone phosphate. sn-Glycerol 3-phosphate + FAD <=> Glycerone phosphate + FADH2 (R00848, EC 1.1.5.3). Catalysed by glycerol-3-phosphate dehydrogenase: AUO94_04520.
  sn-Glycerol 3-phosphate => 1-Acyl-sn-glycerol 3-phosphate. Acyl phosphate + sn-Glycerol 3-phosphate <=> 1-Acyl-sn-glycerol 3-phosphate + Orthophosphate (R12241, EC 2.3.1.275). Catalysed by acyl phosphate:glycerol-3-phosphate acyltransferase: AUO94_09075, AUO94_02990, AUO94_03190.
  sn-Glycero-3-phosphoethanolamine => Ethanolamine + sn-Glycerol 3-phosphate. sn-Glycero-3-phosphoethanolamine + H2O <=> Ethanolamine + sn-Glycerol 3-phosphate (R01470, EC 3.1.4.46). Catalysed by glycerophosphoryl diester phosphodiesterase: AUO94_03175, AUO94_05730, AUO94_09290, AUO94_12900.
  CDP-diacylglycerol => Phosphatidylglycerophosphate. CDP-diacylglycerol + sn-Glycerol 3-phosphate <=> CMP + Phosphatidylglycerophosphate (R01801, EC 2.7.8.5). Catalysed by CDP-diacylglycerol---glycerol-3-phosphate 3-phosphatidyltransferase: AUO94_06400.
  Phosphatidylglycerol => Cardiolipin. 2 Phosphatidylglycerol <=> Cardiolipin + Glycerol (R07390, EC 2.7.8.-). Catalysed by cardiolipin synthase A/B: AUO94_14535.

Other genes on the map
  AUO94_11030: lysophospholipase [K01048; EC 3.1.1.5]

Modules complete in this genome
  Phosphatidylethanolamine (PE) biosynthesis, PA => PS => PE (M00093)
